L-threonine biosynthesis in Lentinula edodes

Class: Amino-acid biosynthesis. Proteins placed by automatic annotation (unreviewed entries).

Sub-pathway: L-threonine from L-aspartate
Step 3 of 5: homoserine dehydrogenase (EC 1.1.1.3). Genes: LENED_007016 (A0A1Q3ED90)
  L-homoserine + NADP(+) = L-aspartate 4-semialdehyde + NADPH + H(+) [RHEA:15761]
Step 4 of 5: homoserine kinase (EC 2.7.1.39). Genes: LENED_006829 (A0A1Q3ECV5)
  L-homoserine + ATP = O-phospho-L-homoserine + ADP + H(+) [RHEA:13985]

Not placed at a step:
Other members. Genes: LENED_005069 (A0A1Q3E8F0)
